Thiamine metabolism - Ectothiorhodospira haloalkaliphila
KEGG pathway hhc00730
Organism: Ectothiorhodospira haloalkaliphila (Prokaryotes > Bacteria > other Gammaproteobacteria > Ectothiorhodospira)
Projected from a reference pathway through KEGG orthologs, so not all of it need apply to this organism.
Only part of this genome's gene assignments is listed here.
Class: Metabolism > Metabolism of cofactors and vitamins

## Thiamine biosynthesis, prokaryotes, AIR (+ DXP/glycine) => TMP/TPP (module M00895, partly present)
1) Sulfur-carrier protein => Adenylyl-[sulfur-carrier protein]. Reaction R07459.
2) Adenylyl-[sulfur-carrier protein] => Thiocarboxy-[sulfur-carrier protein]. Reaction R07461.
3) New starting compound: Glycine => Iminoglycine. Glycine + Oxygen <=> Iminoglycine + Hydrogen peroxide (R07463, EC 1.4.3.19). Catalysed by glycine oxidase: M911_16545.
4) 1-Deoxy-D-xylulose 5-phosphate + Iminoglycine + Thiocarboxy-[sulfur-carrier protein] => 2-[(2R,5Z)-2-Carboxy-4-methylthiazol-5(2H)-ylidene]ethyl phosphate. 1-Deoxy-D-xylulose 5-phosphate + Iminoglycine + Thiocarboxy-[sulfur-carrier protein] <=> 2-[(2R,5Z)-2-Carboxy-4-methylthiazol-5(2H)-ylidene]ethyl phosphate + Sulfur-carrier protein + 2 H2O (R10247, EC 2.8.1.10). Catalysed by thiazole synthase: M911_16560.
5) 2-[(2R,5Z)-2-Carboxy-4-methylthiazol-5(2H)-ylidene]ethyl phosphate => 2-(2-Carboxy-4-methylthiazol-5-yl)ethyl phosphate. Reaction R09977.
6) New starting compound: Aminoimidazole ribotide => 4-Amino-2-methyl-5-(phosphooxymethyl)pyrimidine. Aminoimidazole ribotide + S-Adenosyl-L-methionine <=> 4-Amino-2-methyl-5-(phosphooxymethyl)pyrimidine + 5'-Deoxyadenosine + L-Methionine + Formate + CO (R03472, EC 4.1.99.17). Catalysed by phosphomethylpyrimidine synthase: M911_02470.
7) 4-Amino-2-methyl-5-(phosphooxymethyl)pyrimidine => 4-Amino-5-hydroxymethyl-2-methylpyrimidine diphosphate. ATP + 4-Amino-2-methyl-5-(phosphooxymethyl)pyrimidine <=> ADP + 4-Amino-5-hydroxymethyl-2-methylpyrimidine diphosphate (R04509, EC 2.7.4.7). Catalysed by hydroxymethylpyrimidine/phosphomethylpyrimidine kinase: M911_07320.
8) 4-Amino-5-hydroxymethyl-2-methylpyrimidine diphosphate + 2-(2-Carboxy-4-methylthiazol-5-yl)ethyl phosphate => Thiamin monophosphate. 4-Amino-5-hydroxymethyl-2-methylpyrimidine diphosphate + 2-(2-Carboxy-4-methylthiazol-5-yl)ethyl phosphate <=> Thiamin monophosphate + Diphosphate + CO2 (R10712, EC 2.5.1.3). Catalysed by thiamine-phosphate pyrophosphorylase: M911_03540.
9) Thiamin monophosphate => Thiamin diphosphate. ATP + Thiamin monophosphate <=> ADP + Thiamin diphosphate (R00617, EC 2.7.4.16). Catalysed by thiamine-monophosphate kinase: M911_08560.

## Thiamine salvage pathway, HMP/HET => TMP (module M00899, partly present)
1) 5-(2-Hydroxyethyl)-4-methylthiazole => 4-Methyl-5-(2-phosphooxyethyl)thiazole. Reaction R04448.
2) New starting compound: 4-Amino-5-hydroxymethyl-2-methylpyrimidine => 4-Amino-2-methyl-5-(phosphooxymethyl)pyrimidine. ATP + 4-Amino-5-hydroxymethyl-2-methylpyrimidine <=> ADP + 4-Amino-2-methyl-5-(phosphooxymethyl)pyrimidine (R03471, EC 2.7.1.49). Catalysed by hydroxymethylpyrimidine/phosphomethylpyrimidine kinase: M911_07320.
3) 4-Amino-2-methyl-5-(phosphooxymethyl)pyrimidine => 4-Amino-5-hydroxymethyl-2-methylpyrimidine diphosphate. Reaction R04509 (M911_07320), as in step 7 of module M00895.
4) 4-Amino-5-hydroxymethyl-2-methylpyrimidine diphosphate + 4-Methyl-5-(2-phosphooxyethyl)thiazole => Thiamin monophosphate. 4-Amino-5-hydroxymethyl-2-methylpyrimidine diphosphate + 4-Methyl-5-(2-phosphooxyethyl)thiazole <=> Diphosphate + Thiamin monophosphate (R03223, EC 2.5.1.3). Catalysed by thiamine-phosphate pyrophosphorylase: M911_03540.

## Further reactions
  Thiamin monophosphate => Thiamine. Thiamin monophosphate + H2O <=> Thiamine + Orthophosphate (R02135, EC 3.1.3.1, 3.1.3.100). Catalysed by alkaline phosphatase: M911_13305; ribosome biogenesis GTPase / thiamine phosphate phosphatase: M911_05160.
  Thiamin diphosphate => Thiamin monophosphate. Thiamin diphosphate + H2O <=> Thiamin monophosphate + Orthophosphate (R00615, EC 3.6.1.-). Catalysed by ribosome biogenesis GTPase / thiamine phosphate phosphatase: M911_05160.
  Thiamin diphosphate => Thiamin triphosphate. Thiamin diphosphate + ADP <=> Thiamin triphosphate + AMP (R11319, EC 2.7.4.3). Catalysed by adenylate kinase: M911_03340.
  D-Glyceraldehyde 3-phosphate + Pyruvate => 1-Deoxy-D-xylulose 5-phosphate. Pyruvate + D-Glyceraldehyde 3-phosphate <=> 1-Deoxy-D-xylulose 5-phosphate + CO2 (R05636, EC 2.2.1.7). Catalysed by 1-deoxy-D-xylulose-5-phosphate synthase: M911_03200.
  [Enzyme]-cysteine + L-Cysteine => [Enzyme]-S-sulfanylcysteine. [Enzyme]-cysteine + L-Cysteine <=> [Enzyme]-S-sulfanylcysteine + L-Alanine (R07460, EC 2.8.1.7). Catalysed by cysteine desulfurase: M911_02420, M911_10555, M911_10665, M911_10810.
